Ubiquinone biosynthesis in Janthinobacterium Marseille

Genome GCF_000013625.1 (Betaproteobacteria); 8 of 9 orthologous groups present.

- UbiC, Chorismate lyase (COG3161; EC 4.1.3.40): MMA_RS15370 (WP_041296656.1, 196 aa)
  chorismate = 4-hydroxybenzoate + pyruvate
- UbiA, 4-hydroxybenzoate polyprenyltransferase (COG0382; EC 2.5.1.39): MMA_RS01810 (WP_012078212.1, 284 aa), MMA_RS17305 (WP_274377803.1, 533 aa)
  an all-trans-polyprenyl diphosphate + 4-hydroxybenzoate = a 4-hydroxy-3-(all-trans-polyprenyl)benzoate + diphosphate
- UbiD, 3-polyprenyl-4-hydroxybenzoate decarboxylase catalytic subunit (COG0043; EC 4.1.1.98): MMA_RS12125 (WP_012080188.1, 494 aa)
  a 4-hydroxy-3-(all-trans-polyprenyl)benzoate + H(+) = a 2-(all-trans-polyprenyl)phenol + CO2
- UbiX, 3-polyprenyl-4-hydroxybenzoate decarboxylase partner subunit (COG0163; EC 2.5.1.129): MMA_RS16900 (WP_012081108.1, 201 aa)
  dimethylallyl phosphate + FMNH2 = prenylated FMNH2 + phosphate
- UbiH, 2-polyprenyl-6-methoxyphenol hydroxylase (COG0654; EC 1.14.13.240): MMA_RS01185 (WP_011979455.1, 396 aa), MMA_RS02150 (WP_012078278.1, 379 aa), MMA_RS13465 (WP_012080445.1, 421 aa)
  a 2-(all-trans-polyprenyl)phenol + NADPH + O2 + H(+) = a 3-(all-trans-polyprenyl)benzene-1,2-diol + NADP(+) + H2O
- AarF, Probable protein kinase of UbiI (COG0661): MMA_RS16065 (WP_012080951.1, 521 aa)
- UbiG, 2-polyprenyl-6-hydroxyphenol methylase (COG2227; EC 2.1.1.222): MMA_RS06665 (WP_143710544.1, 199 aa), MMA_RS11815 (WP_012080126.1, 389 aa), MMA_RS13895 (WP_012080529.1, 231 aa)
  a 3-(all-trans-polyprenyl)benzene-1,2-diol + S-adenosyl-L-methionine = a 2-methoxy-6-(all-trans-polyprenyl)phenol + S-adenosyl-L-homocysteine + H(+)
- COQ7, Demethoxyubiquinone hydroxylase (COG2941; EC 1.14.99.60): MMA_RS01535 (WP_012078157.1, 208 aa)
  a 5-methoxy-2-methyl-3-(all-trans-polyprenyl)benzene-1,4-diol + AH2 + O2 = a 3-demethylubiquinol + A + H2O
Not found in this genome: COQ4 (COG5031)
